# Amino sugar and nucleotide sugar metabolism - Mycolicibacterium phlei
KEGG pathway mphl00520
Organism: Mycolicibacterium phlei (Prokaryotes > Bacteria > Actinomycetota > Mycolicibacterium)
The steps and any description are KEGG's general ones. This genome's genes are matched to them by orthology.
Only part of this genome's gene assignments is listed here.
Class: Metabolism > Glycan biosynthesis and metabolism

UDP-MurNAc biosynthesis, Fru-6P => UDP-MurNAc (module M00995, complete in this genome):
Step 1: D-Fructose 6-phosphate => D-Glucosamine 6-phosphate. L-Glutamine + D-Fructose 6-phosphate <=> L-Glutamate + D-Glucosamine 6-phosphate (R00768, EC 2.6.1.16). Catalysed by glutamine---fructose-6-phosphate transaminase (isomerizing): glmS_2 (MPHLCCUG_01409).
Step 2: D-Glucosamine 6-phosphate <=> alpha-D-Glucosamine 1-phosphate. alpha-D-Glucosamine 1-phosphate <=> D-Glucosamine 6-phosphate (R02060, EC 5.4.2.10). Catalysed by phosphoglucosamine mutase: glmM (MPHLCCUG_01403).
Step 3: alpha-D-Glucosamine 1-phosphate => N-Acetyl-alpha-D-glucosamine 1-phosphate. Acetyl-CoA + alpha-D-Glucosamine 1-phosphate <=> CoA + N-Acetyl-alpha-D-glucosamine 1-phosphate (R05332, EC 2.3.1.157). Catalysed by bifunctional UDP-N-acetylglucosamine pyrophosphorylase / glucosamine-1-phosphate N-acetyltransferase: glmU (MPHLCCUG_04362).
Step 4: N-Acetyl-alpha-D-glucosamine 1-phosphate => UDP-N-acetyl-alpha-D-glucosamine. UTP + N-Acetyl-alpha-D-glucosamine 1-phosphate <=> Diphosphate + UDP-N-acetyl-alpha-D-glucosamine (R00416, EC 2.7.7.23). Catalysed by bifunctional UDP-N-acetylglucosamine pyrophosphorylase / glucosamine-1-phosphate N-acetyltransferase: glmU.
Step 5: UDP-N-acetyl-alpha-D-glucosamine => UDP-N-acetyl-3-(1-carboxyvinyl)-D-glucosamine. Phosphoenolpyruvate + UDP-N-acetyl-alpha-D-glucosamine <=> UDP-N-acetyl-3-(1-carboxyvinyl)-D-glucosamine + Orthophosphate (R00660, EC 2.5.1.7). Catalysed by UDP-N-acetylglucosamine 1-carboxyvinyltransferase: murA (MPHLCCUG_03910).
Step 6: UDP-N-acetyl-3-(1-carboxyvinyl)-D-glucosamine => UDP-N-acetylmuramate. UDP-N-acetylmuramate + NAD+ <=> UDP-N-acetyl-3-(1-carboxyvinyl)-D-glucosamine + NADH + H+ (R03191, EC 1.3.1.98). Catalysed by UDP-N-acetylmuramate dehydrogenase: murB (MPHLCCUG_04516). Alternatively: UDP-N-acetylmuramate + NADP+ <=> UDP-N-acetyl-3-(1-carboxyvinyl)-D-glucosamine + NADPH + H+ (R03192, EC 1.3.1.98). Catalysed by UDP-N-acetylmuramate dehydrogenase: murB.

UDP-Glc biosynthesis, Glc => UDP-Glc (module M00549, complete in this genome):
Step 1: alpha-D-Glucose => alpha-D-Glucose 6-phosphate. ATP + alpha-D-Glucose <=> ADP + alpha-D-Glucose 6-phosphate (R01786, EC 2.7.1.2). Catalysed by glucokinase: nanK (MPHLCCUG_01244). Alternatively: Polyphosphate + alpha-D-Glucose <=> Polyphosphate + alpha-D-Glucose 6-phosphate (R02189, EC 2.7.1.63). Catalysed by polyphosphate glucokinase: ppgK (MPHLCCUG_03107).
Step 2: alpha-D-Glucose 6-phosphate <=> D-Glucose 1-phosphate. D-Glucose 1-phosphate <=> alpha-D-Glucose 6-phosphate (R00959, EC 5.4.2.2). Catalysed by phosphoglucomutase: pgm (MPHLCCUG_01843).
Step 3: D-Glucose 1-phosphate <=> UDP-glucose. UTP + D-Glucose 1-phosphate <=> Diphosphate + UDP-glucose (R00289, EC 2.7.7.9). Catalysed by UTP--glucose-1-phosphate uridylyltransferase: gtaB (MPHLCCUG_00965).

GDP-Man biosynthesis, Fru-6P => GDP-Man (module M01000, complete in this genome):
Step 1: D-Fructose 6-phosphate <=> D-Mannose 6-phosphate. D-Mannose 6-phosphate <=> D-Fructose 6-phosphate (R00772, EC 5.3.1.8). Catalysed by mannose-6-phosphate isomerase: manA (MPHLCCUG_01634).
Step 2: D-Mannose 6-phosphate <=> D-Mannose 1-phosphate (R01818, EC 5.4.2.8). Catalysed by phosphomannomutase: algC (MPHLCCUG_01632).
Step 3: D-Mannose 1-phosphate <=> GDP-mannose. GTP + D-Mannose 1-phosphate <=> Diphosphate + GDP-mannose (R00885, EC 2.7.7.13). Catalysed by mannose-1-phosphate guanylyltransferase: hddC (MPHLCCUG_01624).

UDP-Gal biosynthesis, Gal => UDP-Gal (module M00554, complete in this genome):
Step 1: alpha-D-Galactose => alpha-D-Galactose 1-phosphate. ATP + alpha-D-Galactose <=> ADP + alpha-D-Galactose 1-phosphate (R01092, EC 2.7.1.6). Catalysed by galactokinase: galK (MPHLCCUG_01546).
Step 2: alpha-D-Galactose 1-phosphate <=> UDP-alpha-D-galactose. UDP-glucose + alpha-D-Galactose 1-phosphate <=> D-Glucose 1-phosphate + UDP-alpha-D-galactose (R00955, EC 2.7.7.12). Catalysed by UDPglucose--hexose-1-phosphate uridylyltransferase: galT (MPHLCCUG_01547).

UDP-GlcA/GalA biosynthesis, UDP-Glc => UDP-GlcA => UDP-GalA (module M00999, complete in this genome):
Step 1: UDP-glucose => UDP-glucuronate. UDP-glucose + H2O + 2 NAD+ <=> UDP-glucuronate + 2 NADH + 2 H+ (R00286, EC 1.1.1.22). Catalysed by UDPglucose 6-dehydrogenase: ywqF_1 (MPHLCCUG_00985).
Step 2: UDP-glucuronate <=> UDP-D-galacturonate (R01385, EC 5.1.3.6). Catalysed by UDP-glucuronate 4-epimerase: fcl (MPHLCCUG_03758).

UDP-Galf biosynthesis, UDP-Glc => UDP-Galf (module M01004, complete in this genome):
Step 1: UDP-glucose <=> UDP-alpha-D-galactose (R00291, EC 5.1.3.2). Catalysed by UDP-glucose 4-epimerase: galE_1 (MPHLCCUG_00423), galE_4 (MPHLCCUG_04500).
Step 2: UDP-alpha-D-galactose <=> UDP-alpha-D-galactofuranose (R00505, EC 5.4.99.9). Catalysed by UDP-galactopyranose mutase: glf (MPHLCCUG_00196).

Further reactions:
* alpha-D-Glucose 6-phosphate <=> beta-D-Fructose 6-phosphate (R02740, EC 5.3.1.9). Catalysed by glucose-6-phosphate isomerase: pgi_2 (MPHLCCUG_00928).
* alpha-D-Glucose 6-phosphate <=> D-Fructose 6-phosphate (R13199, EC 5.3.1.9). Catalysed by glucose-6-phosphate isomerase: pgi_2.
* D-Glucose 1-phosphate <=> ADP-glucose. ATP + D-Glucose 1-phosphate <=> Diphosphate + ADP-glucose (R00948, EC 2.7.7.27). Catalysed by glucose-1-phosphate adenylyltransferase: glgC (MPHLCCUG_04043).
* D-Glucose 1-phosphate => dTDP-glucose. dTTP + D-Glucose 1-phosphate <=> Diphosphate + dTDP-glucose (R02328, EC 2.7.7.24). Catalysed by glucose-1-phosphate thymidylyltransferase: rmlA (MPHLCCUG_04719).
* UDP-L-arabinose <=> UDP-L-arabinofuranose (R09009, EC 5.4.99.9). Catalysed by UDP-galactopyranose mutase: glf.
* D-Fructose => D-Fructose 6-phosphate. ATP + D-Fructose <=> ADP + D-Fructose 6-phosphate (R00760, EC 2.7.1.4). Catalysed by fructokinase: kdgK (MPHLCCUG_00883).

Modules complete in this genome:
* UDP-Glc biosynthesis, Glc => UDP-Glc (M00549)
* UDP-Gal biosynthesis, Gal => UDP-Gal (M00554)
* UDP-GlcNAc biosynthesis, prokaryotes, Fru-6P => UDP-GlcNAc (M00909)
* UDP-MurNAc biosynthesis, Fru-6P => UDP-MurNAc (M00995)
* UDP-GlcA/GalA biosynthesis, UDP-Glc => UDP-GlcA => UDP-GalA (M00999)
* UDP-Galf biosynthesis, UDP-Glc => UDP-Galf (M01004)
* GDP-Man biosynthesis, Fru-6P => GDP-Man (M01000)
